# Lipopolysaccharide biosynthesis - Paracoccus yeei
KEGG pathway pye00540
Organism: Paracoccus yeei (Prokaryotes > Bacteria > Alphaproteobacteria > Paracoccus)
Projected from a reference pathway through KEGG orthologs, so not all of it need apply to this organism.
Class: Metabolism > Glycan biosynthesis and metabolism

Lipopolysaccharide (LPS) is the major component of the outer membrane of Gram-negative bacteria consisting of three domains: a hydrophobic anchor called lipid A, a non-repeating core oligosaccharide (OS) and a repetitive glycan polymer called O-antigen or O-polysaccharide (O-PS). The enzymes for the biosynthesis of lipid A are well conserved among Gram-negative bacterial species. The core OS connecting lipid A with O-antigen is divided into inner and outer parts. Five core types, K-12 and R1-R4, are identified in Escherichia coli, with the common inner part composed of Kdo (ketodeoxyoctulosonic acid) and Hep (heptose) residues and the outer part made of various sugar residues. O-antigen is the most variable part used for serotyping of pathogenic Escherichia coli, where about 170 types are known. All three domains are involved in toxicity, pathogenicity, antimicrobial resistance and other activities.

KDO2-lipid A biosynthesis, Raetz pathway, LpxL-LpxM type (module M00060, partly present)
1. UDP-N-acetyl-alpha-D-glucosamine => UDP-3-O-(3-hydroxytetradecanoyl)-N-acetylglucosamine. (3R)-3-Hydroxytetradecanoyl-[acyl-carrier protein] + UDP-N-acetyl-alpha-D-glucosamine <=> Acyl-carrier protein + UDP-3-O-(3-hydroxytetradecanoyl)-N-acetylglucosamine (R04567, EC 2.3.1.129). Catalysed by UDP-N-acetylglucosamine acyltransferase: A6J80_12820.
2. UDP-3-O-(3-hydroxytetradecanoyl)-N-acetylglucosamine => UDP-3-O-(3-hydroxytetradecanoyl)-D-glucosamine. UDP-3-O-(3-hydroxytetradecanoyl)-N-acetylglucosamine + H2O <=> UDP-3-O-(3-hydroxytetradecanoyl)-D-glucosamine + Acetate (R04587, EC 3.5.1.108). Catalysed by UDP-3-O-[3-hydroxymyristoyl] N-acetylglucosamine deacetylase: A6J80_04570.
3. UDP-3-O-(3-hydroxytetradecanoyl)-D-glucosamine => UDP-2,3-bis(3-hydroxytetradecanoyl)glucosamine. UDP-3-O-(3-hydroxytetradecanoyl)-D-glucosamine + (3R)-3-Hydroxytetradecanoyl-[acyl-carrier protein] <=> UDP-2,3-bis(3-hydroxytetradecanoyl)glucosamine + Acyl-carrier protein (R04550, EC 2.3.1.191). Catalysed by UDP-3-O-[3-hydroxymyristoyl] glucosamine N-acyltransferase: A6J80_18500.
4. UDP-2,3-bis(3-hydroxytetradecanoyl)glucosamine => Lipid X. UDP-2,3-bis(3-hydroxytetradecanoyl)glucosamine + H2O <=> UMP + Lipid X (R04549, EC 3.6.1.54). Catalysed by UDP-2,3-diacylglucosamine hydrolase: A6J80_12825.
5. UDP-2,3-bis(3-hydroxytetradecanoyl)glucosamine + Lipid X => Lipid A disaccharide. UDP-2,3-bis(3-hydroxytetradecanoyl)glucosamine + Lipid X <=> UDP + Lipid A disaccharide (R04606, EC 2.4.1.182). Catalysed by lipid-A-disaccharide synthase: lpxB (A6J80_12830).
6. Lipid A disaccharide => 2,3,2'3'-Tetrakis(3-hydroxytetradecanoyl)-D-glucosaminyl-1,6-beta-D-glucosamine 1,4'-bisphosphate. ATP + Lipid A disaccharide <=> ADP + 2,3,2'3'-Tetrakis(3-hydroxytetradecanoyl)-D-glucosaminyl-1,6-beta-D-glucosamine 1,4'-bisphosphate (R04657, EC 2.7.1.130). Catalysed by tetraacyldisaccharide 4'-kinase: A6J80_07405.
7. 2,3,2'3'-Tetrakis(3-hydroxytetradecanoyl)-D-glucosaminyl-1,6-beta-D-glucosamine 1,4'-bisphosphate => 3-Deoxy-D-manno-octulosonyl-lipid IV(A). 2,3,2'3'-Tetrakis(3-hydroxytetradecanoyl)-D-glucosaminyl-1,6-beta-D-glucosamine 1,4'-bisphosphate + CMP-3-deoxy-D-manno-octulosonate <=> 3-Deoxy-D-manno-octulosonyl-lipid IV(A) + CMP (R04658, EC 2.4.99.12). Catalysed by 3-deoxy-D-manno-octulosonic-acid transferase: A6J80_07400.
8. 3-Deoxy-D-manno-octulosonyl-lipid IV(A) => KDO2-lipid IVA. 3-Deoxy-D-manno-octulosonyl-lipid IV(A) + CMP-3-deoxy-D-manno-octulosonate <=> KDO2-lipid IVA + CMP (R05074, EC 2.4.99.13). Catalysed by 3-deoxy-D-manno-octulosonic-acid transferase: A6J80_07400.
9. KDO2-lipid IVA => Lauroyl-KDO2-lipid IV(A). Dodecanoyl-[acyl-carrier protein] + KDO2-lipid IVA <=> Lauroyl-KDO2-lipid IV(A) + Acyl-carrier protein (R05146, EC 2.3.1.241). Catalysed by Kdo2-lipid IVA lauroyltransferase/acyltransferase: A6J80_19165.
10. Lauroyl-KDO2-lipid IV(A) => KDO2-lipid A. Reaction R05075. No gene is listed for this step.

Further reactions
D-Arabinose 5-phosphate => 3-Deoxy-D-manno-octulosonate 8-phosphate. 3-Deoxy-D-manno-octulosonate 8-phosphate + Orthophosphate <=> Phosphoenolpyruvate + D-Arabinose 5-phosphate + H2O (R03254, EC 2.5.1.55). Catalysed by 2-dehydro-3-deoxyphosphooctonate aldolase (KDO 8-P synthase): A6J80_18465.
3-Deoxy-D-manno-octulosonate => CMP-3-deoxy-D-manno-octulosonate. CTP + 3-Deoxy-D-manno-octulosonate <=> Diphosphate + CMP-3-deoxy-D-manno-octulosonate (R03351, EC 2.7.7.38). Catalysed by 3-deoxy-manno-octulosonate cytidylyltransferase (CMP-KDO synthetase): A6J80_12070.
Octadecanoyl-[acyl-carrier protein] + H. pylori KDO2-lipid IVA <=> Stearoyl-KDO2-lipid IVA + Acyl-carrier protein (R12193, EC 2.3.1.-). Catalysed by Kdo2-lipid IVA lauroyltransferase/acyltransferase: A6J80_19165.
D-Arabinose 5-phosphate <=> D-Ribulose 5-phosphate (R01530, EC 5.3.1.13). Catalysed by arabinose-5-phosphate isomerase: A6J80_11485.
3-Deoxy-D-manno-octulosonyl-lipid IV(A) + CMP-3-deoxy-D-manno-octulosonate <=> Di[3-deoxy-D-manno-octulosonyl]-lipid IV(A) + CMP (R06285, EC 2.4.99.13). Catalysed by 3-deoxy-D-manno-octulosonic-acid transferase: A6J80_07400.
